Pentose phosphate pathway in Halothiobacillus diazotrophicus

Class: Carbohydrate degradation. Proteins placed by automatic annotation (unreviewed entries).

Sub-pathway: D-ribose 5-phosphate from D-ribulose 5-phosphate (non-oxidative stage)
Step 1 of 1: ribose-5-phosphate isomerase (EC 5.3.1.6). Genes: rpiA (A9404_03755, A0A191ZFH4)
  aldehydo-D-ribose 5-phosphate = D-ribulose 5-phosphate [RHEA:14657]

Sub-pathway: D-glyceraldehyde 3-phosphate and beta-D-fructose 6-phosphate from D-ribose 5-phosphate and D-xylulose 5-phosphate (non-oxidative stage)
Step 2 of 3: transaldolase (EC 2.2.1.2). Genes: tal (A9404_08410, A0A191ZKE5)
  D-sedoheptulose 7-phosphate + D-glyceraldehyde 3-phosphate = D-erythrose 4-phosphate + beta-D-fructose 6-phosphate [RHEA:17053]

Sub-pathway: D-ribulose 5-phosphate from D-glucose 6-phosphate (oxidative stage)
Step 1 of 3: glucose-6-phosphate dehydrogenase (NADP(+)) (EC 1.1.1.49); glucose-6-phosphate dehydrogenase [NAD(P)(+)] (EC 1.1.1.363). Genes: zwf (A9404_01270, A0A191ZE87)
  D-glucose 6-phosphate + NADP(+) = 6-phospho-D-glucono-1,5-lactone + NADPH + H(+) [RHEA:15841]
Step 2 of 3: 6-phosphogluconolactonase (EC 3.1.1.31). Genes: pgl (A9404_06050, A0A191ZGL4)
  6-phospho-D-glucono-1,5-lactone + H2O = 6-phospho-D-gluconate + H(+) [RHEA:12556]

Not placed at a step:
Other members. Genes: A9404_01265 (A0A191ZE88)
